Path2Models BMID000000142018: Mucin type O-Glycan biosynthesis
Organism: Hydra magnipapillata
3 reactions and 7 genes.
The model assigns no subsystems; reactions are grouped by the KEGG pathway of their KEGG reaction, so a group may be only a fragment of its pathway. Arrows are two-way because the pipeline did not curate directions.

1. MNXR59959_i, EC 2.4.1.122
   UDP + Peptide beta-D-galactosyl-(1->3)-N-acetyl-alpha-D-galactosaminyl-L-serine <=> MNXM5996 + UDP-alpha-D-galactose  (intracellular)
   Genes: 100213528
   KEGG R05908

2. MNXR59958_i, EC 2.4.1.41
   UDP + MNXM5996 <=> UDP-N-acetyl-alpha-D-galactosamine + Protein serine  (intracellular)
   Genes: 100197345 or 100206619 or 100209581 or 100213223 or 100215859
   KEGG R05907

3. MNXR60463_i, EC 2.4.1.-
   UDP-alpha-D-galactose + MNXM9263 <=> MNXM13371 + UDP  (intracellular)
   Genes: 100213365
   KEGG R07628

Genes: 100213365, 100197345, 100206619, 100209581, 100213223, 100215859, 100213528